# External stimuli response > temperature > cold response > cold-responsive mRNA chaperone (CSD)

Organism: Capsicum annuum
Source: MapMan bin assignment (PLAZA 5.0)

Genes assigned to this bin (5):
CAN.G354.37 CAN.G588.45 CAN.G167.5 CAN.G223.3 CAN.G1274.12

Identifier: 26.4.3.2
Parent bin: External stimuli response > temperature > cold response
